Sulfur metabolism - Methylophaga pinxianii
KEGG pathway mpin00920
Organism: Methylophaga pinxianii (Prokaryotes > Bacteria > other Gammaproteobacteria > Methylophaga)
Projected from a reference pathway through KEGG orthologs, so not all of it need apply to this organism.
Class: Metabolism > Energy metabolism

Sulfur is an essential element for life and the metabolism of organic sulfur compounds plays an important role in the global sulfur cycle. Sulfur occurs in various oxidation states ranging from +6 in sulfate to -2 in sulfide (H2S). Sulfate reduction can occur in both an energy consuming assimilatory pathway and an energy producing dissimilatory pathway. The assimilatory pathway, which is found in a wide range of organisms, produces reduced sulfur compounds for the biosynthesis of S-containing amino acids and does not lead to direct excretion of sulfide. In the dissimilatory pathway, which is restricted to obligatory anaerobic bacterial and archaeal lineages, sulfate (or sulfur) is the terminal electron acceptor of the respiratory chain producing large quantities of inorganic sulfide. Both pathways start from the activation of sulfate by reaction with ATP to form adenylyl sulfate (APS). In the assimilatory pathway APS is converted to 3'-phosphoadenylyl sulfate (PAPS) and then reduced to sulfite, and sulfite is further reduced to sulfide by the assimilatory sulfite reductase. In the dissimilatory pathway APS is directly reduced to sulfite, and sulfite is further reduced to sulfide by the dissimilatory sulfite reductase. The capacity for oxidation of sulfur is quite widespread among bacteria and archaea, comprising phototrophs and chemolithoautotrophs. The SOX (sulfur-oxidation) system is a well-known sulfur oxidation pathway and is found in both photosynthetic and non-photosynthetic sulfur-oxidizing bacteria. Green sulfur bacteria and purple sulfur bacteria carry out anoxygenic photosynthesis with reduced sulfur compounds such as sulfide and elemental sulfur, as well as thiosulfate (in some species with the SOX system), as the electron donor for photoautotrophic growth. In some chemolithoautotrophic sulfur oxidizers (such as Thiobacillus denitrificans), it has been suggested that dissimilatory sulfur reduction enzymes operate in the reverse direction, forming a sulfur oxidation pathway from sulfite to APS and then to sulfate.

Assimilatory sulfate reduction, sulfate => H2S (module M00176, complete in this genome)
Step 1: Sulfate <=> Adenylyl sulfate. ATP + Sulfate <=> Diphosphate + Adenylyl sulfate (R00529, EC 2.7.7.4). Catalysed by sulfate adenylyltransferase subunit 1: cysN (LGT42_013460); sulfate adenylyltransferase subunit 2: cysD (LGT42_013465).
Step 2: Adenylyl sulfate => 3'-Phosphoadenylyl sulfate. ATP + Adenylyl sulfate <=> ADP + 3'-Phosphoadenylyl sulfate (R00509, EC 2.7.1.25). Catalysed by adenylylsulfate kinase: cysC (LGT42_011325).
Step 3: 3'-Phosphoadenylyl sulfate => Sulfite. Thioredoxin + 3'-Phosphoadenylyl sulfate <=> Thioredoxin disulfide + Sulfite + Adenosine 3',5'-bisphosphate (R02021, EC 1.8.4.8). Catalysed by phosphoadenosine phosphosulfate reductase: LGT42_013470.
Step 4: Sulfite <=> Hydrogen sulfide. Hydrogen sulfide + 3 NADP+ + 3 H2O <=> Sulfite + 3 NADPH + 3 H+ (R00858, EC 1.8.1.2). Catalysed by sulfite reductase (NADPH) flavoprotein alpha-component: LGT42_008630; sulfite reductase (NADPH) hemoprotein beta-component: LGT42_008635, LGT42_013440.

Cysteine biosynthesis, serine => cysteine (module M00021, complete in this genome)
Step 1: L-Serine => O-Acetyl-L-serine. L-Serine + Acetyl-CoA <=> O-Acetyl-L-serine + CoA (R00586, EC 2.3.1.30). Catalysed by serine O-acetyltransferase: cysE (LGT42_010635), LGT42_011370.
Step 2: O-Acetyl-L-serine + Hydrogen sulfide => L-Cysteine. O-Acetyl-L-serine + Hydrogen sulfide <=> L-Cysteine + Acetate (R00897, EC 2.5.1.47). Catalysed by cysteine synthase: cysK (LGT42_003125).

Further reactions
  Thiosulfate => Sulfate. Thiosulfate + 5 H2O + 8 Ferricytochrome c <=> 2 Sulfate + 8 Ferrocytochrome c + 10 H+ (R10151). Catalysed by sulfane dehydrogenase subunit SoxC: soxC (LGT42_009550); sulfur-oxidizing protein SoxY: LGT42_000020, LGT42_004245, LGT42_009555; sulfur-oxidizing protein SoxZ: soxZ (LGT42_004250); S-disulfanyl-L-cysteine oxidoreductase SoxD: LGT42_009545.
  Hydrogen sulfide => Sulfur. Hydrogen sulfide + 2 Ferricytochrome c <=> Sulfur + 2 Ferrocytochrome c + 2 H+ (R09499, EC 1.8.2.3). Catalysed by sulfide dehydrogenase [flavocytochrome c] flavoprotein chain: LGT42_005810; cytochrome subunit of sulfide dehydrogenase: LGT42_005690.
  O-Succinyl-L-homoserine + Hydrogen sulfide => Succinate + L-Homocysteine. O-Succinyl-L-homoserine + Hydrogen sulfide <=> L-Homocysteine + Succinate (R01288, EC 2.5.1.-). Catalysed by O-succinylhomoserine sulfhydrylase: LGT42_007255.
  Hydrogen sulfide => Polysulfide. n Hydrogen sulfide + n Quinone <=> Polysulfide + n Hydroquinone (R10152, EC 1.8.5.4). Catalysed by sulfide:quinone oxidoreductase: LGT42_006005.
  L-Homoserine => O-Succinyl-L-homoserine. Succinyl-CoA + L-Homoserine <=> CoA + O-Succinyl-L-homoserine (R01777, EC 2.3.1.46). Catalysed by homoserine O-acetyltransferase/O-succinyltransferase: LGT42_003540.

Modules complete in this genome
  Cysteine biosynthesis, serine => cysteine (M00021)
  Assimilatory sulfate reduction, sulfate => H2S (M00176)
  Sulfide oxidation, sulfide => sulfur (M00985)
